Organism: Volucribacter psittacicida. Proteins placed by automatic annotation (unreviewed entries).

Other members. Genes: EV694_1608 (A0A4R1FUM6)

Pathway: sucrose metabolism (glycan biosynthesis) in Volucribacter psittacicida.
